AMP biosynthesis via de novo pathway in Salisediminibacterium halotolerans

Class: Purine metabolism. Proteins placed by automatic annotation (unreviewed entries).

Sub-pathway: AMP from IMP
Step 1 of 2: adenylosuccinate synthase (EC 6.3.4.4). Genes: purA (SAMN05444126_13619, A0A1H9WJ33)
  IMP + L-aspartate + GTP = N(6)-(1,2-dicarboxyethyl)-AMP + GDP + phosphate + 2 H(+) [RHEA:15753]
Step 2 of 2: adenylosuccinate lyase (EC 4.3.2.2). Genes: SAMN05444126_1246 (A0A1H9VUY5)
  N(6)-(1,2-dicarboxyethyl)-AMP = fumarate + AMP [RHEA:16853]
  (2S)-2-[5-amino-1-(5-phospho-beta-D-ribosyl)imidazole-4-carboxamido]succinate = 5-amino-1-(5-phospho-beta-D-ribosyl)imidazole-4-carboxamide + fumarate [RHEA:23920]
